Organism: Penicillium camemberti FM 013. Proteins placed by automatic annotation (unreviewed entries).

Member: molybdopterin synthase sulfurtransferase (EC 2.8.1.11); molybdopterin-synthase adenylyltransferase (EC 2.7.7.80). Genes: uba4 (PCAMFM013_S035g000047, A0A0G4PSI8)
  [molybdopterin-synthase sulfur-carrier protein]-C-terminal Gly-Gly-AMP + S-sulfanyl-L-cysteinyl-[cysteine desulfurase] + AH2 = [molybdopterin-synthase sulfur-carrier protein]-C-terminal-Gly-aminoethanethioate + L-cysteinyl-[cysteine desulfurase] + A + AMP + 2 H(+) [RHEA:48612]
  [molybdopterin-synthase sulfur-carrier protein]-C-terminal Gly-Gly + ATP + H(+) = [molybdopterin-synthase sulfur-carrier protein]-C-terminal Gly-Gly-AMP + diphosphate [RHEA:43616]
Member: tRNA carboxymethyluridine synthase (EC 2.3.1.311). Genes: PCAMFM013_S018g000231 (A0A0G4PK51)
  uridine(34) in tRNA + acetyl-CoA + S-adenosyl-L-methionine + H2O = 5-(carboxymethyl)uridine(34) in tRNA + 5'-deoxyadenosine + L-methionine + CoA + 2 H(+) [RHEA:61020]
Other members. Genes: PCAMFM013_S002g000626 (A0A0G4NXH1), PCAMFM013_S004g000559 (A0A0G4P2Z0), PCAMFM013_S006g000314 (A0A0G4P679), NCS2 (PCAMFM013_S016g000072, A0A0G4PHQ3), PCAMFM013_S016g000255 (A0A0G4PI16), PCAMFM013_S044g000034 (A0A0G4PUL0), NCS6 (PCAMFM013_S041g000044, A0A0G4PUV9), URM1 (PCAMFM013_S044g000035, A0A0G4PVB0)

Pathway: 5-methoxycarbonylmethyl-2-thiouridine-tRNA biosynthesis (trna modification) in Penicillium camemberti FM 013.
